Glycerophospholipid metabolism in Microbacterium pseudoresistens

Class: Membrane lipid metabolism. Proteins placed by automatic annotation (unreviewed entries).

Member: glycerol-3-phosphate dehydrogenase [NAD(P)(+)] (EC 1.1.1.94); glycerol-3-phosphate dehydrogenase (NAD(+)) (EC 1.1.1.8). Genes: gpsA (BKA02_002277, A0A7Y9JMV3)
  sn-glycerol 3-phosphate + NAD(+) = dihydroxyacetone phosphate + NADH + H(+) [RHEA:11092]
  sn-glycerol 3-phosphate + NADP(+) = dihydroxyacetone phosphate + NADPH + H(+) [RHEA:11096]
